Peptidoglycan recycling in Hansschlegelia quercus

Class: Cell wall biogenesis. Proteins placed by automatic annotation (unreviewed entries).

Member: anhydro-N-acetylmuramic acid kinase (EC 2.7.1.170). Genes: anmK (EYR15_04420, A0A4Q9GQ54)
  1,6-anhydro-N-acetyl-beta-muramate + ATP + H2O = N-acetyl-D-muramate 6-phosphate + ADP + H(+) [RHEA:24952]
